Oxidoreductases: acting on the CH-CH group of donors (EC 1.3) in the metabolic network seed_Seed160488_1 of Pseudomonas putida (strain ATCC 47054 / DSM 6125 / CFBP 8728 / NCIMB 11950 / KT2440)

- 10-methyl-trans-dodec-2-enoyl-ACP:NADP+ oxidoreductase (A-specific) (rxn05374): NADPH + 10-methyl-trans-dodec-2-enoyl-ACP => NADP(+) + 10-methyl-dodecanoyl-ACP [cytoplasm]. EC 1.3.1.0
- 14-methyl-trans-hexa-dec-2-enoyl-ACP:NADP+ oxidoreductase (A-specific) (rxn05382): NADPH + 14-methyl-trans-hexa-dec-2-enoyl-ACP => NADP(+) + 14-methyl-hexa-decanoyl-ACP [cytoplasm]. EC 1.3.1.0
- 7-methyl-trans-oct-2-enoyl-ACP:NADP+ oxidoreductase (A-specific) (rxn05391): NADPH + 7-methyl-trans-oct-2-enoyl-ACP => NADP(+) + 7-methyl-octanoyl-ACP [cytoplasm]. EC 1.3.1.0
- 9-methyl-trans-dec-2-enoyl-ACP:NADP+ oxidoreductase (A-specific) (rxn05395): NADPH + 9-methyl-trans-dec-2-enoyl-ACP => NADP(+) + 9-methyl-decanoyl-ACP [cytoplasm]. EC 1.3.1.0
- 11-methyl-trans-dodec-2-enoyl-ACP:NADP+ oxidoreductase (A-specific) (rxn05399): NADPH + 11-methyl-trans-dodec-2-enoyl-ACP => NADP(+) + 11-methyl-dodecanoyl-ACP [cytoplasm]. EC 1.3.1.0
- 13-methyl-trans-tetra-dec-2-enoyl-ACP:NADP+ oxidoreductase (A-specific) (rxn05403): NADPH + 13-methyl-trans-tetra-dec-2-enoyl-ACP => NADP(+) + 13-methyl-tetra-decanoyl-ACP [cytoplasm]. EC 1.3.1.0
- 4-methyl-trans-hex-2-enoyl-ACP:NAD+ oxidoreductase (A-specific) (rxn05433): NADH + 4-methyl-trans-hex-2-enoyl-ACP => NAD(+) + 4-methyl-hexanoyl-ACP [cytoplasm]. EC 1.3.1.0
- 6-methyl-trans-oct-2-enoyl-ACP:NAD+ oxidoreductase (A-specific) (rxn05434): NADH + 6-methyl-trans-oct-2-enoyl-ACP => NAD(+) + 6-methyl-octanoyl-ACP [cytoplasm]. EC 1.3.1.0
- 8-methyl-trans-dec-2-enoyl-ACP:NAD+ oxidoreductase (A-specific) (rxn05435): NADH + 8-methyl-trans-dec-2-enoyl-ACP => NAD(+) + 8-methyl-decanoyl-ACP [cytoplasm]. EC 1.3.1.0
- 12-methyl-trans-tetra-dec-2-enoyl-ACP:NAD+ oxidoreductase (A-specific) (rxn05437): NADH + 12-methyl-trans-tetra-dec-2-enoyl-ACP => NAD(+) + 12-methyl-tetra-decanoyl-ACP [cytoplasm]. EC 1.3.1.0
- 5-methyl-trans-hex-2-enoyl-ACP:NAD+ oxidoreductase (A-specific) (rxn05439): NADH + 5-methyl-trans-hex-2-enoyl-ACP => NAD(+) + 5-methyl-hexanoyl-ACP [cytoplasm]. EC 1.3.1.0
- 15-methyl-trans-hexa-dec-2-enoyl-ACP:NAD+ oxidoreductase (A-specific) (rxn05444): NADH + 15-methyl-trans-hexa-dec-2-enoyl-ACP => NAD(+) + 15-methyl-hexa-decanoyl-ACP [cytoplasm]. EC 1.3.1.0
- Prephenate:NAD+ oxidoreductase(decarboxylating) (rxn01268): NAD(+) + prephenate => NADH + CO2 + 3-(4-hydroxyphenyl)pyruvate [cytoplasm]. Genes: peg.1756. EC 1.3.1.12
- Prephenate:NADP+ oxidoreductase(decarboxylating) (rxn01269): NADP(+) + prephenate => NADPH + CO2 + 3-(4-hydroxyphenyl)pyruvate [cytoplasm]. Genes: peg.1756. EC 1.3.1.13
- Butyryl-[acyl-carrier protein]:malonyl-CoA C-acyltransferase(decarboxylating, oxoacyl- and enoyl-reducing and thioester-hydrolysing) (rxn05353): NADPH + trans-but-2-enoyl-[acp] => NADP(+) + Butyryl-ACP [cytoplasm]. EC 1.3.1.10
- Dodecanoyl-[acyl-carrier protein]:malonyl-CoA C-acyltransferase(decarboxylating, oxoacyl- and enoyl-reducing) (rxn05324): NADH + trans-Dodec-2-enoyl-[acp] => NAD(+) + Dodecanoyl-ACP [cytoplasm]. EC 1.3.1.9, 2.3.1.86
- Hexanoyl-[acyl-carrier protein]:oxoacyl- and enoyl-reducing and thioester-hydrolysing) (rxn05357): NADPH + (2E)-Hexenoyl-[acp] => NADP(+) + Hexanoyl-ACP [cytoplasm]. EC 1.3.1.10, 1.3.1.39, 2.3.1.85
- Octanoyl-[acyl-carrier protein]:malonyl-CoA C-acyltransferase(decarboxylating, oxoacyl- and enoyl-reducing) (rxn05325): NADH + (2E)-Octenoyl-[acp] => NAD(+) + Octanoyl-ACP [cytoplasm]. EC 1.3.1.9, 2.3.1.86
- Decanoyl-[acyl-carrier protein]:malonyl-CoA C-acyltransferase(decarboxylating, oxoacyl- and enoyl-reducing and thioester-hydrolysing) (rxn05356): NADPH + trans-Dec-2-enoyl-[acp] => NADP(+) + Decanoyl-ACP [cytoplasm]. EC 1.3.1.10, 2.3.1.85
- trans-2-hexenoyl-CoA  reductase (NAD+) (rxn10010): (2E)-hexenoyl-CoA + NADH + H(+) => hexanoyl-CoA + NAD(+) [cytoplasm]. Genes: peg.3459 or peg.2195 or peg.3687 or peg.1878 or peg.3604. EC 1.3.1.44
- (1R,6S)-1,6-dihydroxycyclohexa-2,4-diene-1-carboxylate:NAD+ oxidoreductase (decarboxylating) (rxn00584): NAD(+) + (1R,6S)-1,6-dihydroxycyclohexa-2,4-diene-1-carboxylate => NADH + CO2 + catechol [cytoplasm]. Genes: peg.3138. EC 1.3.1.25
- UDP-N-acetylmuramate:NADP+ oxidoreductase (rxn02285): NADPH + H(+) + UDP-N-acetyl-3-O-(1-carboxyvinyl)-alpha-D-glucosamine => UDP-N-acetyl-alpha-D-muramate + NADP(+) [cytoplasm]. Genes: peg.1889. EC 1.3.1.98
- acyl-CoA dehydrogenase (octanoyl-CoA) (rxn10011): (2E)-octenoyl-CoA + NADH + H(+) => octanoyl-CoA + NAD(+) [cytoplasm]. Genes: peg.3459 or peg.2195 or peg.3687 or peg.1878 or peg.3604. EC 1.3.99.3
- acyl-CoA dehydrogenase (dodecanoyl-CoA) (rxn10013): (2E)-dodecenoyl-CoA + NADH + H(+) => dodecanoyl-CoA + NAD(+) [cytoplasm]. Genes: peg.3459 or peg.2195 or peg.3687 or peg.1878 or peg.3604. EC 1.3.1.9
- acyl-CoA dehydrogenase (tetradecanoyl-CoA) (rxn10014): (2E)-tetradecenoyl-CoA + NADH + H(+) => tetradecanoyl-CoA + NAD(+) [cytoplasm]. Genes: peg.3459 or peg.2195 or peg.3687 or peg.1878 or peg.3604. EC 1.3.99.3
- acyl-CoA dehydrogenase (hexadecanoyl-CoA) (rxn05732): (2E)-hexadecenoyl-CoA + NADH + H(+) => hexadecanoyl-CoA + NAD(+) [cytoplasm]. Genes: peg.3459 or peg.2195 or peg.3687 or peg.1878 or peg.3604. EC 1.3.1.38
- R05812 (rxn04050): NADP(+) + Co-precorrin-6B <=> NADPH + Cobalt-precorrin 6 + H(+) [cytoplasm]. Genes: peg.4767. EC 1.3.1.54
- (S)-2-methylbutanoyl-CoA:oxygen 2,3-oxidoreductase (rxn02268): 2 (2S)-2-methylbutanoyl-CoA + O2 => 2 (2E)-2-methylbut-2-enoyl-CoA + 2 H2O [cytoplasm]. Genes: peg.3459 or peg.2195 or peg.3687 or peg.1878 or peg.3604. EC 1.3.99.2
- 2-Methylpropanoyl-CoA:oxygen 2,3-oxidoreductase (rxn01923): 2 2-methylpropanoyl-CoA + O2 => 2 2-methylpropenoyl-CoA + 2 H2O [cytoplasm]. Genes: peg.3459 or peg.2195 or peg.3687 or peg.1878 or peg.3604. EC 1.3.99.2
- coproporphyrinogen-III:S-adenosyl-L-methionine oxidoreductase(decarboxylating) (rxn04704): 2 5'-deoxyadenosine + 2 CO2 + protoporphyrinogen IX + 2 L-methionine <=> 2 S-adenosyl-L-methionine + coproporphyrinogen III [cytoplasm]. Genes: peg.4210. EC 1.3.98.3
- 3-methylbutanoyl-CoA:(acceptor) 2,3-oxidoreductase (rxn02866): 3-methylbut-2-enoyl-CoA + FADH2 + 2 H(+) <=> 3-methylbutanoyl-CoA + FAD [cytoplasm]. Genes: peg.4020. EC 1.3.8.4
- Succinate:(acceptor) oxidoreductase (rxn00288): FADH2 + 2 H(+) + fumarate <=> FAD + succinate [cytoplasm]. Genes: peg.4137 and peg.4138 and peg.4139 and peg.4140. EC 1.3.5.1
- S-Adenosyl-L-methionine:uroporphyrin-III C-methyltransferase (rxn02774): NADH + H(+) + sirohydrochlorin <=> NAD(+) + Precorrin 2 [cytoplasm]. Genes: peg.2070 or peg.3959. EC 1.3.1.76
- precorrin-6Y:NADP+ oxidoreductase (rxn03492): Precorrin 6A + NADPH + 3 H(+) <=> NADP(+) + precorrin-6B [cytoplasm]. Genes: peg.4767. EC 1.3.1.54
- Butanoyl-CoA:(acceptor) 2,3-oxidoreductase (rxn00868): NADH + (2E)-butenoyl-CoA + H(+) => butanoyl-CoA + NAD(+) [cytoplasm]. Genes: peg.3459 or peg.2195 or peg.3687 or peg.1878 or peg.3604. EC 1.3.1.44, 1.3.1.9
- (S)-dihydroorotate:quinone oxidoreductase (rxn08335): ubiquinone-8 + (S)-dihydroorotate => ubiquinol-8 + orotate [cytoplasm]. Genes: peg.2075. EC 1.3.5.2
- fumarate reductase complex (i.e. FRD, involved in anaerobic respiration, repressed in aerobic respiration) (rxn09272): ubiquinol-8 + fumarate <=> ubiquinone-8 + succinate [cytoplasm]. Genes: peg.4137 and peg.4138 and peg.4139 and peg.4140. EC 1.3.5.1
- Butanoyl-CoA:oxygen 2-oxidoreductase (rxn00872): butanoyl-CoA + FAD <=> FADH2 + (2E)-butenoyl-CoA + 2 H(+) [cytoplasm]. Genes: peg.4020. EC 1.3.8.7, 1.3.8.1
- dihydroorotic acid (menaquinone-8) (rxn08336): (S)-dihydroorotate + menaquinone-8 => menaquinol-8 + orotate [cytoplasm]. Genes: peg.2075. EC 1.3.3.1
- 5,6-Dihydrouracil:NADP+ oxidoreductase (rxn00720): Uracil + NADPH + H(+) <=> NADP(+) + 5,6-dihydrouracil [cytoplasm]. Genes: peg.3995. EC 1.3.1.2
- 5,6-Dihydrothymine:NADP+ oxidoreductase (rxn01028): NADP(+) + 5,6-dihydrothymine <=> Thymine + NADPH + H(+) [cytoplasm]. Genes: peg.3995. EC 1.3.1.2
- fumarate reductase (rxn08527): menaquinol-8 + fumarate <=> menaquinone-8 + succinate [cytoplasm]. Genes: peg.4137 and peg.4138 and peg.4139 and peg.4140. EC 1.3.99.1
- Coproporphyrinogen:oxygen oxidoreductase(decarboxylating) (rxn02303): 2 CO2 + protoporphyrinogen IX + 2 H2O <=> 2 H(+) + O2 + coproporphyrinogen III [cytoplasm]. Genes: peg.73. EC 1.3.3.3
- (S)-dihydroorotate:fumarate oxidoreductase (rxn01360): (S)-dihydroorotate + O2 => orotate + H2O2 [cytoplasm]. Genes: peg.2075. EC 1.3.98.1
- fumarate reductase (rxn08528): 2-demethylmenaquinone-8 + succinate <=> 2-demethylmenaquinol-8 + fumarate [cytoplasm]. Genes: peg.4137 and peg.4138 and peg.4139 and peg.4140. EC 1.3.99.1
